Organism: Miscanthus sinensis
Source: MapMan bin assignment (PLAZA 5.0)

Genes assigned to this bin (4):
Misin08G035300, Misin08G035600, Misin07G036000, Misin10G137100

MapMan bin: Secondary metabolism > terpenoids > cycloartenol biosynthesis > cycloartenol synthase
Identifier: 9.1.5.3
Parent bin: Secondary metabolism > terpenoids > cycloartenol biosynthesis
